Galactose metabolism in Heliornis fulica

Class: Carbohydrate metabolism. Proteins placed by automatic annotation (unreviewed entries).

Member: aldose 1-epimerase (EC 5.1.3.3). Genes: Galm (HELFUL_R05694, A0A7L2AUM6)
  alpha-D-glucose = beta-D-glucose [RHEA:10264]
  alpha-D-galactose = beta-D-galactose [RHEA:28675]
Member: UDP-glucose--hexose-1-phosphate uridylyltransferase (EC 2.7.7.12). Genes: Galt (HELFUL_R14128, A0A7L2AMY9)
  alpha-D-galactose 1-phosphate + UDP-alpha-D-glucose = alpha-D-glucose 1-phosphate + UDP-alpha-D-galactose [RHEA:13989]
